Organism: Arabidopsis thaliana
Source: MapMan bin assignment (PLAZA 5.0)

Genes assigned to this bin (2):
- XCP1 (xylem cysteine peptidase 1)
- XCP2 (xylem cysteine peptidase 2)

MapMan bin: Multi-process regulation > Programmed Cell Death (PCD) system > vacuole-mediated cell death > cysteine protease (XCP)
Identifier: 27.2.4.4
Parent bin: Multi-process regulation > Programmed Cell Death (PCD) system > vacuole-mediated cell death
